Multiple sclerosis mechanism and therapies
Organism: Pan troglodytes. WikiPathways WP5540.
This pathway was inferred from Homo sapiens pathway WP5540.gpml (WP5540_r140897) with a 81.0% conversion rate.
Classified as: lymphocyte; T-helper 17 cell; multiple sclerosis; T-helper 1 cell; CD8-positive, alpha-beta T cell; T cell; professional antigen presenting cell; oligodendrocyte; B cell; neuron; macrophage

This diagram shows the immunopathogenesis of multiple sclerosis (MS) and therapeutic targets.  Available therapies for MS act through a range of mechanisms, including pleiotropic effects, immune cell depletion, inhibition of proliferation, and blockade of cell migration.  These intervene at various stages of the inflammatory process. 

Treatments exert their effects across the peripheral immune system, the blood–brain barrier, and within the central nervous system (CNS) itself.

Inspired by Figure 1 in Bierhansl et al. (2022).

Interactions:
- (Ofatumumab, Ocrelizumab, Rituximab) -| MS4A1
- Interferon-beta -| ITGA4:ITGB1 complex
- Tolebrutinib -| BTK
- Alemtuzumab -| CD52
- (Cladribine, Teriflunomide) -| cell
- cell -> cell (dashed line)
- (Evobrutinib, Tolebrutinib) -| BTK
- Glatiramer acetate -> cell
- cell binds cell
- Natalizumab -| ITGA4
- cell => cell
- Siponimod -| (S1PR1, S1PR5)
- (Dimethyl fumarate, Diroximel fumarate) -| ITGA4:ITGB1 complex
- Fingolimod -| S1PR1
- Fingolimod -| S1PR3
- Fingolimod -| S1PR4
- Fingolimod -| S1PR5
- cell -> cell
- (Tolebrutinib, Cladribine) -| cell
- Siponimod -| S1PR1
- Siponimod -| S1PR5
- Ozanimod -| S1PR1
- Ozanimod -| S1PR5
- Interferon-beta -| cell
- Ponesimod -| S1PR1

Genes and proteins (9): MS4A1, S1PR1, CD52, ITGA4, ITGB1, S1PR3, S1PR5, S1PR4, BTK

Metabolites: Cladribine, Teriflunomide, Interferon-beta, Alemtuzumab, Evobrutinib, Tolebrutinib, Ofatumumab, Ocrelizumab, Rituximab, Dimethyl fumarate, Fingolimod, Siponimod, Ozanimod, Ponesimod, Glatiramer acetate, Natalizumab, Diroximel fumarate

Diagram labels: Periphery; Circulation; Blood-brain barrier; Central nervous system; Neo-follicles; Neuron; B cell; Lymph node; APC; Oligodendrocyte; T cell; Macrophage; Block egress from lymph node; Lymphocyte
References:
- Bierhansl L et al. (2022) Thinking outside the box: non-canonical targets in multiple sclerosis. Nat Rev Drug Discov. PMID 35668103